L-cysteine biosynthesis in Raineyella fluvialis

Class: Amino-acid biosynthesis. Proteins placed by automatic annotation (unreviewed entries).

Sub-pathway: L-cysteine from L-serine
Step 1 of 2: serine O-acetyltransferase (EC 2.3.1.30). Genes: cysE (Rai3103_10515, A0A5Q2FCC6)
  L-serine + acetyl-CoA = O-acetyl-L-serine + CoA [RHEA:24560]
